# Fatty acid elongation - Caldibacillus thermoamylovorans
KEGG pathway bthv00062
Organism: Caldibacillus thermoamylovorans (Prokaryotes > Bacteria > Bacilli > Caldibacillus)
Derived from the reference map by orthology, which does not show that the pathway is active here.
Class: Metabolism > Lipid metabolism

Reactions
3-Oxoacyl-CoA <=> (3S)-3-Hydroxyacyl-CoA. (3S)-3-Hydroxyacyl-CoA + NAD+ <=> 3-Oxoacyl-CoA + NADH + H+ (R01778, EC 1.1.1.35). Catalysed by 3-hydroxyacyl-CoA dehydrogenase: CQJ30_02175.
3-Oxohexanoyl-CoA <=> (S)-Hydroxyhexanoyl-CoA. (S)-Hydroxyhexanoyl-CoA + NAD+ <=> 3-Oxohexanoyl-CoA + NADH + H+ (R04748, EC 1.1.1.35). Catalysed by 3-hydroxyacyl-CoA dehydrogenase: CQJ30_02175.
3-Oxooctanoyl-CoA <=> (S)-3-Hydroxyoctanoyl-CoA. (S)-3-Hydroxyoctanoyl-CoA + NAD+ <=> 3-Oxooctanoyl-CoA + NADH + H+ (R04745, EC 1.1.1.35). Catalysed by 3-hydroxyacyl-CoA dehydrogenase: CQJ30_02175.
3-Oxodecanoyl-CoA <=> (S)-Hydroxydecanoyl-CoA. (S)-Hydroxydecanoyl-CoA + NAD+ <=> 3-Oxodecanoyl-CoA + NADH + H+ (R04743, EC 1.1.1.35). Catalysed by 3-hydroxyacyl-CoA dehydrogenase: CQJ30_02175.
3-Oxododecanoyl-CoA <=> (S)-3-Hydroxydodecanoyl-CoA. (S)-3-Hydroxydodecanoyl-CoA + NAD+ <=> 3-Oxododecanoyl-CoA + NADH + H+ (R04741, EC 1.1.1.35). Catalysed by 3-hydroxyacyl-CoA dehydrogenase: CQJ30_02175.
3-Oxotetradecanoyl-CoA <=> (S)-3-Hydroxytetradecanoyl-CoA. (S)-3-Hydroxytetradecanoyl-CoA + NAD+ <=> 3-Oxotetradecanoyl-CoA + NADH (R04739, EC 1.1.1.35). Catalysed by 3-hydroxyacyl-CoA dehydrogenase: CQJ30_02175.
3-Oxopalmitoyl-CoA <=> (S)-3-Hydroxyhexadecanoyl-CoA. (S)-3-Hydroxyhexadecanoyl-CoA + NAD+ <=> 3-Oxopalmitoyl-CoA + NADH + H+ (R04737, EC 1.1.1.35). Catalysed by 3-hydroxyacyl-CoA dehydrogenase: CQJ30_02175.
